A KEGG organism pathway
Organism: Teichococcus cervicalis (Prokaryotes > Bacteria > Alphaproteobacteria > Roseomonas)
Genes are placed on KEGG's reference pathway by orthology. The organism may not use every step.

Reactions
* UDP-N-acetyl-alpha-D-glucosamine => UDP-N-acetyl-3-(1-carboxyvinyl)-D-glucosamine. Phosphoenolpyruvate + UDP-N-acetyl-alpha-D-glucosamine <=> UDP-N-acetyl-3-(1-carboxyvinyl)-D-glucosamine + Orthophosphate (R00660, EC 2.5.1.7). Catalysed by UDP-N-acetylglucosamine 1-carboxyvinyltransferase: murA (PFY06_06150).
* UDP-N-acetyl-3-(1-carboxyvinyl)-D-glucosamine => UDP-N-acetylmuramate. UDP-N-acetylmuramate + NAD+ <=> UDP-N-acetyl-3-(1-carboxyvinyl)-D-glucosamine + NADH + H+ (R03191, EC 1.3.1.98). Catalysed by UDP-N-acetylmuramate dehydrogenase: murB (PFY06_06505).
* UDP-N-acetylmuramate => UDP-N-acetylmuramoyl-L-alanine. ATP + UDP-N-acetylmuramate + L-Alanine <=> ADP + Orthophosphate + UDP-N-acetylmuramoyl-L-alanine (R03193, EC 6.3.2.8). Catalysed by UDP-N-acetylmuramate--alanine ligase: murC (PFY06_06510).
* UDP-N-acetylmuramoyl-L-alanine => UDP-N-acetylmuramoyl-L-alanyl-D-glutamate. ATP + UDP-N-acetylmuramoyl-L-alanine + D-Glutamate <=> ADP + Orthophosphate + UDP-N-acetylmuramoyl-L-alanyl-D-glutamate (R02783, EC 6.3.2.9). Catalysed by UDP-N-acetylmuramoylalanine--D-glutamate ligase: murD (PFY06_06525).
* UDP-N-acetylmuramoyl-L-alanyl-gamma-D-glutamyl-L-lysine + D-Alanyl-D-alanine => UDPMurNAc(oyl-L-Ala-D-gamma-Glu-L-Lys-D-Ala-D-Ala). ATP + UDP-N-acetylmuramoyl-L-alanyl-gamma-D-glutamyl-L-lysine + D-Alanyl-D-alanine <=> ADP + Orthophosphate + UDPMurNAc(oyl-L-Ala-D-gamma-Glu-L-Lys-D-Ala-D-Ala) (R04573, EC 6.3.2.10). Catalysed by UDP-N-acetylmuramoyl-tripeptide--D-alanyl-D-alanine ligase: murF (PFY06_06535).
* UDPMurNAc(oyl-L-Ala-D-gamma-Glu-L-Lys-D-Ala-D-Ala) + di-trans,poly-cis-Undecaprenyl phosphate => MurAc(oyl-L-Ala-D-gamma-Glu-L-Lys-D-Ala-D-Ala)-diphospho-undecaprenol. UDPMurNAc(oyl-L-Ala-D-gamma-Glu-L-Lys-D-Ala-D-Ala) + di-trans,poly-cis-Undecaprenyl phosphate <=> UMP + MurAc(oyl-L-Ala-D-gamma-Glu-L-Lys-D-Ala-D-Ala)-diphospho-undecaprenol (R05629, EC 2.7.8.13). Catalysed by phospho-N-acetylmuramoyl-pentapeptide-transferase: mraY (PFY06_06530).
* MurAc(oyl-L-Ala-D-gamma-Glu-L-Lys-D-Ala-D-Ala)-diphospho-undecaprenol => Undecaprenyl-diphospho-N-acetylmuramoyl-(N-acetylglucosamine)-L-alanyl-gamma-D-glutamyl-L-lysyl-D-alanyl-D-alanine. MurAc(oyl-L-Ala-D-gamma-Glu-L-Lys-D-Ala-D-Ala)-diphospho-undecaprenol + UDP-N-acetyl-alpha-D-glucosamine <=> Undecaprenyl-diphospho-N-acetylmuramoyl-(N-acetylglucosamine)-L-alanyl-gamma-D-glutamyl-L-lysyl-D-alanyl-D-alanine + UDP (R05662, EC 2.4.1.227). Catalysed by UDP-N-acetylglucosamine--N-acetylmuramyl-(pentapeptide) pyrophosphoryl-undecaprenol N-acetylglucosamine transferase: murG (PFY06_06515).
* UDP-N-acetylmuramoyl-L-alanyl-D-glutamate => UDP-N-acetylmuramoyl-L-alanyl-gamma-D-glutamyl-meso-2,6-diaminopimelate. ATP + UDP-N-acetylmuramoyl-L-alanyl-D-glutamate + meso-2,6-Diaminoheptanedioate <=> ADP + Orthophosphate + UDP-N-acetylmuramoyl-L-alanyl-gamma-D-glutamyl-meso-2,6-diaminopimelate (R02788, EC 6.3.2.13). Catalysed by UDP-N-acetylmuramoyl-L-alanyl-D-glutamate--2,6-diaminopimelate ligase: PFY06_06540.
* UDP-N-acetylmuramoyl-L-alanyl-gamma-D-glutamyl-meso-2,6-diaminopimelate + D-Alanyl-D-alanine => UDP-N-acetylmuramoyl-L-alanyl-D-glutamyl-6-carboxy-L-lysyl-D-alanyl-D-alanine. ATP + UDP-N-acetylmuramoyl-L-alanyl-gamma-D-glutamyl-meso-2,6-diaminopimelate + D-Alanyl-D-alanine <=> ADP + Orthophosphate + UDP-N-acetylmuramoyl-L-alanyl-D-glutamyl-6-carboxy-L-lysyl-D-alanyl-D-alanine (R04617, EC 6.3.2.10). Catalysed by UDP-N-acetylmuramoyl-tripeptide--D-alanyl-D-alanine ligase: murF.
* UDP-N-acetylmuramoyl-L-alanyl-D-glutamyl-6-carboxy-L-lysyl-D-alanyl-D-alanine + di-trans,poly-cis-Undecaprenyl phosphate => Undecaprenyl-diphospho-N-acetylmuramoyl-L-alanyl-D-glutamyl-meso-2,6-diaminopimeloyl-D-alanyl-D-alanine. UDP-N-acetylmuramoyl-L-alanyl-D-glutamyl-6-carboxy-L-lysyl-D-alanyl-D-alanine + di-trans,poly-cis-Undecaprenyl phosphate <=> UMP + Undecaprenyl-diphospho-N-acetylmuramoyl-L-alanyl-D-glutamyl-meso-2,6-diaminopimeloyl-D-alanyl-D-alanine (R05630, EC 2.7.8.13). Catalysed by phospho-N-acetylmuramoyl-pentapeptide-transferase: mraY.
* Undecaprenyl-diphospho-N-acetylmuramoyl-L-alanyl-D-glutamyl-meso-2,6-diaminopimeloyl-D-alanyl-D-alanine => Undecaprenyl-diphospho-N-acetylmuramoyl-(N-acetylglucosamine)-L-alanyl-D-glutamyl-meso-2,6-diaminopimeloyl-D-alanyl-D-alanine. Undecaprenyl-diphospho-N-acetylmuramoyl-L-alanyl-D-glutamyl-meso-2,6-diaminopimeloyl-D-alanyl-D-alanine + UDP-N-acetyl-alpha-D-glucosamine <=> Undecaprenyl-diphospho-N-acetylmuramoyl-(N-acetylglucosamine)-L-alanyl-D-glutamyl-meso-2,6-diaminopimeloyl-D-alanyl-D-alanine + UDP (R05032, EC 2.4.1.227). Catalysed by UDP-N-acetylglucosamine--N-acetylmuramyl-(pentapeptide) pyrophosphoryl-undecaprenol N-acetylglucosamine transferase: murG.
* UDP-N-acetyl-3-(1-carboxyvinyl)-D-glucosamine => UDP-N-acetylmuramate. UDP-N-acetylmuramate + NADP+ <=> UDP-N-acetyl-3-(1-carboxyvinyl)-D-glucosamine + NADPH + H+ (R03192, EC 1.3.1.98). Catalysed by UDP-N-acetylmuramate dehydrogenase: murB.
* D-Alanine <=> D-Alanyl-D-alanine. ATP + 2 D-Alanine <=> ADP + Orthophosphate + D-Alanyl-D-alanine (R01150, EC 6.3.2.4). Catalysed by D-alanine-D-alanine ligase: PFY06_06500.
* trans,trans-Farnesyl diphosphate => di-trans,poly-cis-Undecaprenyl diphosphate. trans,trans-Farnesyl diphosphate + 8 Isopentenyl diphosphate <=> di-trans,poly-cis-Undecaprenyl diphosphate + 8 Diphosphate (R06447, EC 2.5.1.31). Catalysed by undecaprenyl diphosphate synthase: PFY06_12435.
* di-trans,poly-cis-Undecaprenyl diphosphate => di-trans,poly-cis-Undecaprenyl phosphate. di-trans,poly-cis-Undecaprenyl diphosphate + H2O <=> di-trans,poly-cis-Undecaprenyl phosphate + Orthophosphate (R05627, EC 3.6.1.27). Catalysed by undecaprenyl-diphosphatase: PFY06_00500.

Other genes on the map
* PFY06_01495: PBP1A family penicillin-binding protein [K05366; EC 2.4.99.28, 3.4.16.4]
* PFY06_01650: PBP1A family penicillin-binding protein [K05366; EC 2.4.99.28, 3.4.16.4]
* PFY06_06520: putative peptidoglycan glycosyltransferase FtsW [K03588; EC 2.4.99.28]
* PFY06_06545: penicillin-binding protein 2 [K03587; EC 3.4.16.4]
* rodA (PFY06_06805): rod shape-determining protein RodA [K05837; EC 2.4.99.28]
* PFY06_09755: D-alanyl-D-alanine carboxypeptidase [K07258; EC 3.4.16.4]
* PFY06_13045: D-alanyl-D-alanine carboxypeptidase [K07258; EC 3.4.16.4]
* mtgA (PFY06_15785): monofunctional biosynthetic peptidoglycan transglycosylase [K03814; EC 2.4.99.28]
* pbpC (PFY06_19660): penicillin-binding protein 1C [K05367; EC 2.4.99.28]

Compounds on the reference map, across all species
UDP-N-acetyl-alpha-D-glucosamine; D-Alanine; trans,trans-Farnesyl diphosphate; UDP-N-acetylmuramoyl-L-alanyl-D-glutamate; D-Alanyl-D-alanine; UDP-N-acetylmuramate; UDP-N-acetylmuramoyl-L-alanine; di-trans,poly-cis-Undecaprenyl diphosphate; UDP-N-acetyl-3-(1-carboxyvinyl)-D-glucosamine; UDPMurNAc(oyl-L-Ala-D-gamma-Glu-L-Lys-D-Ala-D-Ala); MurAc(oyl-L-Ala-D-gamma-Glu-L-Lys-D-Ala-D-Ala)-diphospho-undecaprenol; UDP-N-acetylmuramoyl-L-alanyl-gamma-D-glutamyl-meso-2,6-diaminopimelate; UDP-N-acetylmuramoyl-L-alanyl-D-glutamyl-6-carboxy-L-lysyl-D-alanyl-D-alanine; UDP-N-acetylmuramoyl-L-alanyl-gamma-D-glutamyl-L-lysine; Undecaprenyl-diphospho-N-acetylmuramoyl-(N-acetylglucosamine)-L-alanyl-gamma-D-glutamyl-L-lysyl-D-alanyl-D-alanine; Undecaprenyl-diphospho-N-acetylmuramoyl-(N-acetylglucosamine)-L-alanyl-D-isoglutaminyl-L-lysyl-D-alanyl-D-alanine; Undecaprenyl-diphospho-N-acetylmuramoyl-(N-acetylglucosamine)-L-alanyl-D-isoglutaminyl-L-lysyl-(glycyl)5-D-alanyl-D-alanine; Crosslinked peptidoglycan; Undecaprenyl-diphospho-N-acetylmuramoyl-L-alanyl-D-glutamyl-meso-2,6-diaminopimeloyl-D-alanyl-D-alanine; Undecaprenyl-diphospho-N-acetylmuramoyl-(N-acetylglucosamine)-L-alanyl-D-glutamyl-meso-2,6-diaminopimeloyl-D-alanyl-D-alanine; Undecaprenyl-diphospho-N-acetylmuramoyl-(N-acetylglucosamine)-L-alanyl-D-isoglutaminyl-L-lysyl-(glycyl)-D-alanyl-D-alanine; Undecaprenyl-diphospho-N-acetylmuramoyl-(N-acetylglucosamine)-L-alanyl-D-isoglutaminyl-L-lysyl-(glycyl)3-D-alanyl-D-alanine; Undecaprenyl-diphospho-N-acetylmuramoyl-(N-acetylglucosamine)-L-alanyl-gamma-D-glutamyl-L-lysyl-(L-alanyl-L-alanyl)-D-alanyl-D-alanine; Undecaprenyl-diphospho-N-acetylmuramoyl-(N-acetylglucosamine)-L-alanyl-gamma-D-glutamyl-L-lysyl-(L-alanyl)-D-alanyl-D-alanine; di-trans,poly-cis-Undecaprenyl phosphate; di-trans,poly-cis-Undecaprenol; UDP-N-acetyl-alpha-D-muramoyl-L-alanyl-L-glutamate

This pathway is Peptidoglycan biosynthesis - Teichococcus cervicalis.
KEGG pathway rcv00550
Class: Metabolism > Glycan biosynthesis and metabolism

Peptidoglycan is a macromolecule made of long aminosugar strands cross-linked by short peptides. It forms the cell wall in bacteria surrounding the cytoplasmic membrane. The glycan strands are typically comprised of repeating N-acetylglucosamine (GlcNAc) and N-acetylmuramic acid (MurNAc) disaccharides. Each MurNAc is linked to a peptide of three to five amino acid residues. Disaccharide subunits are first assembled on the cytoplasmic side of the bacterial membrane on a polyisoprenoid anchor (lipid I and II). Polymerization of disaccharide subunits by transglycosylases and cross-linking of glycan strands by transpeptidases occur on the other side of the membrane. Bacterial cell wall biosynthesis inhibitors form a major class of antibiotics.

Related pathways
* D-Amino acid metabolism; Amino sugar and nucleotide sugar metabolism; Terpenoid backbone biosynthesis
